A KEGG organism pathway
Organism: Komagataeibacter rhaeticus (Prokaryotes > Bacteria > Alphaproteobacteria > Komagataeibacter)
Derived from the reference map by orthology, which does not show that the pathway is active here.

Reactions
  Propanoyl-CoA <=> Propionyladenylate. Propionyladenylate + CoA <=> AMP + Propanoyl-CoA (R00926, EC 6.2.1.17). Catalysed by propionyl-CoA synthetase: GWK63_14765.
  Propionyladenylate <=> Propanoate. ATP + Propanoate <=> Diphosphate + Propionyladenylate (R01354, EC 6.2.1.17). Catalysed by propionyl-CoA synthetase: GWK63_14765.
  Enzyme N6-(dihydrolipoyl)lysine => Enzyme N6-(lipoyl)lysine. Enzyme N6-(dihydrolipoyl)lysine + NAD+ <=> Enzyme N6-(lipoyl)lysine + NADH + H+ (R07618, EC 1.8.1.4). Catalysed by dihydrolipoyl dehydrogenase: GWK63_00860, lpdA (GWK63_09515).
  Propanoate <=> Propanoyl phosphate. ATP + Propanoate <=> ADP + Propanoyl phosphate (R01353, EC 2.7.2.1). Catalysed by acetate kinase: GWK63_14310.
  Propenoyl-CoA => Propanoyl-CoA. Propanoyl-CoA + NADP+ <=> Propenoyl-CoA + NADPH + H+ (R00919, EC 1.3.1.-). Catalysed by acrylyl-CoA reductase (NADPH): GWK63_00965.
  3-Oxopropanoate <=> beta-Alanine. L-Alanine + 3-Oxopropanoate <=> Pyruvate + beta-Alanine (R00907, EC 2.6.1.18). Catalysed by beta-alanine--pyruvate transaminase: GWK63_07010.
  Acetyl-CoA => Malonyl-CoA. ATP + Acetyl-CoA + HCO3- <=> ADP + Orthophosphate + Malonyl-CoA (R00742, EC 6.4.1.2). Catalysed by acetyl-CoA carboxylase, biotin carboxylase subunit: accC (GWK63_00565), accC (GWK63_05875); acetyl-CoA carboxylase carboxyl transferase subunit alpha: GWK63_03410; acetyl-CoA carboxylase carboxyl transferase subunit beta: GWK63_00180; acetyl-CoA carboxylase biotin carboxyl carrier protein: GWK63_00570, GWK63_05870.
  Succinate <=> Succinyl-CoA. ATP + Succinate + CoA <=> ADP + Orthophosphate + Succinyl-CoA (R00405, EC 6.2.1.5). Catalysed by succinyl-CoA synthetase alpha subunit: sucD (GWK63_05260); succinyl-CoA synthetase beta subunit: sucC (GWK63_05265).

This pathway is Propanoate metabolism - Komagataeibacter rhaeticus.
KEGG pathway kre00640
Class: Metabolism > Carbohydrate metabolism
